Protein homeostasis > ubiquitin-proteasome system > 26S proteasome > 19S regulatory particle > non-ATPase components > regulatory component RPN7
Calamus simplicifolius, MapMan bin assignment (PLAZA 5.0)

Identifier: 19.2.5.2.2.6
Parent bin: Protein homeostasis > ubiquitin-proteasome system > 26S proteasome > 19S regulatory particle > non-ATPase components

Genes assigned to this bin (6):
CALSI_Maker00047487, CALSI_Maker00025440, CALSI_Maker00016328, CALSI_Maker00025518, CALSI_Maker00025444, CALSI_Maker00040674
